Organism: Pseudactinotalea HY158, genome GCF_009660225.1 (Actinomycetota); 1 of 9 orthologous groups of one pathway present.

- LpxP, Palmitoleoyl-ACP: Kdo2-lipid-IV acyltransferase (COG1560; EC 2.3.1.242): GCE65_RS07255 (WP_153877911.1, 325 aa)
  (9Z)-hexadecenoyl-[ACP] + alpha-Kdo-(2->4)-alpha-Kdo-(2->6)-lipid IVA (E. coli) = (9Z)-hexadecenoyl-(Kdo)2-lipid IVA (E. coli) + holo-[ACP]
Not found in this genome: LpxA (COG1043), LpxC (COG0774), LpxD (COG1044), LpxB (COG0763), LpxK (COG1663), KdsA (COG2877), KdsB (COG1212), KdtA (COG1519)

Pathway or system: Lipid A biosynthesis.
